Coenzyme A biosynthesis in Devosia soli

Class: Cofactor biosynthesis. Proteins placed by automatic annotation (unreviewed entries).

Sub-pathway: CoA from (R)-pantothenate
Step 1 of 5: pantothenate kinase (EC 2.7.1.33). Genes: coaA (GGR20_002036, A0A7W6NBY5)
  (R)-pantothenate + ATP = (R)-4'-phosphopantothenate + ADP + H(+) [RHEA:16373]
Step 3 of 5: phosphopantothenoylcysteine decarboxylase (EC 4.1.1.36); phosphopantothenate--cysteine ligase (CTP) (EC 6.3.2.5). Genes: coaBC (GGR20_003023, A0A7W6IPG4)
  N-[(R)-4-phosphopantothenoyl]-L-cysteine + H(+) = (R)-4'-phosphopantetheine + CO2 [RHEA:16793]
  (R)-4'-phosphopantothenate + L-cysteine + CTP = N-[(R)-4-phosphopantothenoyl]-L-cysteine + CMP + diphosphate + H(+) [RHEA:19397]
Step 4 of 5: pantetheine-phosphate adenylyltransferase (EC 2.7.7.3). Genes: coaD (GGR20_000035, A0A7W6IIS8)
  (R)-4'-phosphopantetheine + ATP + H(+) = 3'-dephospho-CoA + diphosphate [RHEA:19801]
Step 5 of 5: dephospho-CoA kinase (EC 2.7.1.24). Genes: coaE (GGR20_002053, A0A7W6IMN8)
  3'-dephospho-CoA + ATP = ADP + CoA + H(+) [RHEA:18245]
